Organism: Octadecabacter antarcticus 307. Proteins placed by automatic annotation (unreviewed entries).

Sub-pathway: (R)-lactate from methylglyoxal
Step 1 of 2: lactoylglutathione lyase (EC 4.4.1.5). Genes: gloA (OAN307_c31010, M9R8U3)
  (R)-S-lactoylglutathione = methylglyoxal + glutathione [RHEA:19069]
Step 2 of 2: hydroxyacylglutathione hydrolase (EC 3.1.2.6). Genes: gloB (OAN307_c08310, M9R2U6)
  an S-(2-hydroxyacyl)glutathione + H2O = a 2-hydroxy carboxylate + glutathione + H(+) [RHEA:21864]

Pathway: methylglyoxal degradation (secondary metabolite metabolism) in Octadecabacter antarcticus 307.
